A KEGG organism pathway
Organism: Perognathus longimembris pacificus (Pacific pocket mouse) (Eukaryotes > Animals > Mammals > Rodents)
Derived from the reference map by orthology, which does not show that the pathway is active here.

## Interactions and regulation (reference wiring, genes placed by orthology)
* Key: -> activation, -| inhibition, => induced expression, =| repressed expression, --- binding, -+- dissociation, ..> indirect effect, -/- lost interaction, ... state change.
* Atp6v1a group (Atp6v1a, Atp6v1b2, Atp6v1b1, Atp6v1c2, Atp6v1c1, Atp6v1d, Atp6v1e1, Atp6v1e2, Atp6v1f, Atp6v1g1, Atp6v1g2, Atp6v1g3, Atp6v0e1, Atp6v0e2, Atp6v0a4, Atp6v0a2, Tcirg1, Atp6v0a1, Atp6v0d1, Atp6v0d2, Atp6v1h, Atp6ap1, Atp6v0c, Atp6v0b, 125364758 [ATPeV1G], 125343520 [ATPeV0D], 125357870 [ATPeVS1]) -> H+ (phosphorylation)
* Ero1a -> Pdia4
* 125352423 [GNAS]/125353923 [GNAS] -> Adcy3/Adcy9
* Kcnq1 -> Potassium cation (phosphorylation)
* Kcnq1 -> Prkaca/Prkacb; Slc12a2; Adcy3/Adcy9 (phosphorylation) via 3',5'-Cyclic AMP
* Prkaca/Prkacb -> Adcy3/Adcy9 (phosphorylation) via 3',5'-Cyclic AMP
* Prkaca/Prkacb -> Cftr (phosphorylation)
* Cftr -> Cl- (phosphorylation)
* Slc12a2 -> Potassium cation; Sodium cation; Cl- (phosphorylation)
* Slc12a2 -> Prkaca/Prkacb; Adcy3/Adcy9 (phosphorylation) via 3',5'-Cyclic AMP
* Prkca -> Plcg1/Plcg2 (phosphorylation) via Diacylglycerol
* Prkca -> Actb group (Actb, Actg1, 125338676 [ACTB_G1], 125339041 [ACTB_G1], 125350357 [ACTB_G1], 125353241 [ACTB_G1]) (phosphorylation)

## Genes
* Plcg1 (125353663): 1-phosphatidylinositol 4,5-bisphosphate phosphodiesterase gamma-1 isoform X1 [K01116; EC 3.1.4.11]
* Atp6v1h (125360434): V-type proton ATPase subunit H isoform X1 [K02144]
* Atp6v1a (125351701): V-type proton ATPase catalytic subunit A [K02145; EC 7.1.2.2]
* 125343520: V-type H+-transporting ATPase subunit d [K02146]
* Atp6v0d1 (125358293): V-type proton ATPase subunit d 1 [K02146]
* Atp6v0d2 (125360442): V-type proton ATPase subunit d 2 isoform X1 [K02146]
* Atp6v1b2 (125339695): V-type proton ATPase subunit B, brain isoform [K02147]
* Atp6v1b1 (125356310): V-type proton ATPase subunit B, kidney isoform [K02147]
* Atp6v1c2 (125356732): V-type proton ATPase subunit C 2 isoform X1 [K02148]
* Atp6v1c1 (125360506): V-type proton ATPase subunit C 1 [K02148]
* Atp6v1d (125363222): V-type proton ATPase subunit D [K02149]
* Atp6v1e1 (125342719): V-type proton ATPase subunit E 1 [K02150]
* Atp6v1e2 (125356904): V-type proton ATPase subunit E 2 [K02150]
* Atp6v1f (125347115): V-type proton ATPase subunit F [K02151]
* Atp6v1g1 (125347058): V-type proton ATPase subunit G 1 [K02152]
* Atp6v1g2 (125352821): V-type proton ATPase subunit G 2 [K02152]
* Atp6v1g3 (125359245): V-type proton ATPase subunit G 3 [K02152]
* 125364758: V-type H+-transporting ATPase subunit G [K02152]
* Atp6v0e1 (125342226): V-type proton ATPase subunit e 1 isoform X1 [K02153]
* Atp6v0e2 (125347303): V-type proton ATPase subunit e 2 [K02153]
* Atp6v0a4 (125347191): V-type proton ATPase 116 kDa subunit a 4 [K02154]
* Atp6v0a2 (125349200): V-type proton ATPase 116 kDa subunit a 2 [K02154]
* Tcirg1 (125361311): V-type proton ATPase 116 kDa subunit a 3 [K02154]
* Atp6v0a1 (125366546): V-type proton ATPase 116 kDa subunit a 1 isoform X1 [K02154]
* Atp6v0c (125340321): V-type proton ATPase 16 kDa proteolipid subunit c [K02155]
* Prkca (125366443): LOW QUALITY PROTEIN: protein kinase C alpha type [K02677; EC 2.7.11.13]
* Atp6v0b (125355046): V-type proton ATPase 21 kDa proteolipid subunit c'' [K03661]
* Atp6ap1 (125343736): V-type H+-transporting ATPase S1 subunit [K03662]
* 125357870: V-type H+-transporting ATPase S1 subunit [K03662]
* Prkaca (125348811): cAMP-dependent protein kinase catalytic subunit alpha [K04345; EC 2.7.11.11]
* Prkacb (125355340): LOW QUALITY PROTEIN: cAMP-dependent protein kinase catalytic subunit beta [K04345; EC 2.7.11.11]
* 125352423: neuroendocrine secretory protein 55-like [K04632]
* 125353923: guanine nucleotide-binding protein G(s) subunit alpha isoforms XLas isoform X1 [K04632]
* Kcnq1 (125362649): potassium voltage-gated channel subfamily KQT member 1 [K04926]
* Cftr (125345484): cystic fibrosis transmembrane conductance regulator [K05031; EC 5.6.1.6]
* 125338676: actin, cytoplasmic 1-like [K05692]
* Actb (125338866): actin, cytoplasmic 1 [K05692]
* 125339041: actin, cytoplasmic 1-like [K05692]
* 125350357: actin, cytoplasmic 2-like isoform X1 [K05692]
* 125353241: actin, cytoplasmic 2-like [K05692]
* Actg1 (125366560): actin, cytoplasmic 2 [K05692]
* Tjp1 (125367999): tight junction protein ZO-1 isoform X1 [K05701]
* Plcg2 (125357867): LOW QUALITY PROTEIN: 1-phosphatidylinositol 4,5-bisphosphate phosphodiesterase gamma-2 [K05859; EC 3.1.4.11]
* Tjp2 (125340932): tight junction protein 2 [K06098]
* Sec61g (125346756): protein transport protein SEC61 subunit gamma and related proteins [K07342]
* Arf1 (125359998): ADP-ribosylation factor 1 [K07937]
* 125366524: ADP-ribosylation factor 2 [K07937]
* Adcy3 (125356676): adenylate cyclase type 3 isoform X1 [K08043; EC 4.6.1.1]
* Adcy9 (125340976): adenylate cyclase type 9 isoform X1 [K08049; EC 4.6.1.1]
* Sec61b (125345936): protein transport protein SEC61 subunit beta [K09481]
* Pdia4 (125347290): protein disulfide-isomerase A4 [K09582; EC 5.3.4.1]
* Kdelr3 (125358364): ER lumen protein retaining receptor [K10949]
* Kdelr2 (125366658): ER lumen protein retaining receptor [K10949]
* Kdelr1 (125368279): ER lumen protein retaining receptor [K10949]
* Ero1a (125363107): ERO1-like protein alpha [K10950; EC 1.8.4.-]
* Slc12a2 (125359988): solute carrier family 12 (sodium/potassium/chloride transporter), member 2 [K10951]
* Sec61a1 (125358869): protein transport protein SEC61 subunit alpha [K10956]
* Sec61a2 (125367097): protein transport protein SEC61 subunit alpha [K10956]

The pathway described above: Vibrio cholerae infection - Perognathus longimembris pacificus (Pacific pocket mouse)
KEGG pathway plop05110
Class: Human Diseases > Infectious disease: bacterial

Cholera toxin (CTX) is one of the main virulence factors of Vibrio cholerae. Once secreted, CTX B-chain (CTXB) binds to ganglioside GM1 on the surface of the host's cells. After binding takes place, the entire CTX complex is carried from plasma membrane (PM) to endoplasmic reticulum (ER). In the ER, the A-chain (CTXA) is recognized by protein disulfide isomerase (PDI), unfolded, and delivered to the membrane where the membrane-associated ER-oxidase, Ero1, oxidizes PDI to release the CTXA into the protein-conducting channel, Sec61. CTXA is then retro-translocated to the cytosol and induces water and electrolyte secretion by increasing cAMP levels via adenylate cyclase (AC) to exert toxicity. Other than CTX, Vibrio cholerae generates several toxins that are perilous to eukaryotic cells. Zonula occludens toxin (ZOT) causes tight junction disruption through protein kinase C-dependent actin polymerization. RTX toxin (RtxA) causes actin depolymerization by covalently cross-linking actin monomers into dimers, trimers, and higher multimers. Vibrio cholerae cytolysin (VCC) is an important pore-forming toxin. The assembly of VCC anion channels in cells cause vacuolization and lysis.
